L-arginine biosynthesis in Lonsdalea quercina

Class: Amino-acid biosynthesis. Proteins placed by automatic annotation (unreviewed entries).

Sub-pathway: L-ornithine from N(2)-acetyl-L-ornithine (linear)
Step 1 of 1: acetylornithine deacetylase (EC 3.5.1.16). Genes: argE (SAMN02982996_02131, A0A1H4CUP7)
  N(2)-acetyl-L-ornithine + H2O = L-ornithine + acetate [RHEA:15941]

Sub-pathway: N(2)-acetyl-L-ornithine from L-glutamate
Step 1 of 4: amino-acid N-acetyltransferase (EC 2.3.1.1). Genes: argA (SAMN02982996_00489, A0A1H3WJK0)
  L-glutamate + acetyl-CoA = N-acetyl-L-glutamate + CoA + H(+) [RHEA:24292]
Step 2 of 4: acetylglutamate kinase (EC 2.7.2.8). Genes: argB (SAMN02982996_02133, A0A1H4CUZ1)
  N-acetyl-L-glutamate + ATP = N-acetyl-L-glutamyl 5-phosphate + ADP [RHEA:14629]
Step 3 of 4: N-acetyl-gamma-glutamyl-phosphate reductase (EC 1.2.1.38). Genes: argC (SAMN02982996_02132, A0A1H4CUS3)
  N-acetyl-L-glutamate 5-semialdehyde + phosphate + NADP(+) = N-acetyl-L-glutamyl 5-phosphate + NADPH + H(+) [RHEA:21588]
Step 4 of 4: acetylornithine transaminase (EC 2.6.1.11); succinyldiaminopimelate transaminase (EC 2.6.1.17). Genes: argD (SAMN02982996_00110, A0A1H3VQD1), argD (SAMN02982996_03000, A0A1H4FBJ0)
  N(2)-acetyl-L-ornithine + 2-oxoglutarate = N-acetyl-L-glutamate 5-semialdehyde + L-glutamate [RHEA:18049]
  N-succinyl-(2S,6S)-2,6-diaminopimelate + 2-oxoglutarate = (S)-2-succinylamino-6-oxoheptanedioate + L-glutamate [RHEA:11960]

Sub-pathway: carbamoyl phosphate from bicarbonate
Step 1 of 1: carbamoyl-phosphate synthase (glutamine-hydrolyzing) (EC 6.3.5.5). Genes: carA (SAMN02982996_01591, A0A1H4AZK2)
  hydrogencarbonate + L-glutamine + 2 ATP + H2O = carbamoyl phosphate + L-glutamate + 2 ADP + phosphate + 2 H(+) [RHEA:18633]
  L-glutamine + H2O = L-glutamate + NH4(+) [RHEA:15889]
Step 1 of 1: carbamoyl-phosphate synthase (glutamine-hydrolyzing) (EC 6.3.5.5); carbamoyl-phosphate synthase (ammonia) (EC 6.3.4.16). Genes: carB (SAMN02982996_01590, A0A1H4B006)
  hydrogencarbonate + L-glutamine + 2 ATP + H2O = carbamoyl phosphate + L-glutamate + 2 ADP + phosphate + 2 H(+) [RHEA:18633]
  hydrogencarbonate + NH4(+) + 2 ATP = carbamoyl phosphate + 2 ADP + phosphate + 2 H(+) [RHEA:18029]

Sub-pathway: L-arginine from L-ornithine and carbamoyl phosphate
Step 2 of 3: argininosuccinate synthase (EC 6.3.4.5). Genes: argG (SAMN02982996_02046, A0A1H4CNB5)
  L-citrulline + L-aspartate + ATP = 2-(N(omega)-L-arginino)succinate + AMP + diphosphate + H(+) [RHEA:10932]
Step 3 of 3: argininosuccinate lyase (EC 4.3.2.1). Genes: argH (SAMN02982996_02134, A0A1H4CV03)
  2-(N(omega)-L-arginino)succinate = fumarate + L-arginine [RHEA:24020]

Not placed at a step:
Other members. Genes: argR (SAMN02982996_02349, A0A1H4DJF3)
